Organism: Actinoalloteichus hoggarensis. Proteins placed by automatic annotation (unreviewed entries).

Other members. Genes: prcA2 (AHOG_12175, A0A221W2Q5), pup (AHOG_12165, A0A221W2X1), prcB1 (AHOG_12170, A0A221W2X9), pafA (AHOG_12190, A0A221W381)

Pathway: proteasomal Pup-dependent pathway (protein degradation) in Actinoalloteichus hoggarensis.
